Coenzyme metabolism > tetrapyrrol biosynthesis > 5-aminolevulinic acid formation > glutamyl-tRNA reductase
Carpinus fangiana, MapMan bin assignment (PLAZA 5.0)

Identifier: 7.12.1.2
Parent bin: Coenzyme metabolism > tetrapyrrol biosynthesis > 5-aminolevulinic acid formation

Genes assigned to this bin (2):
- Cfa004773
- Cfa013838
